Vesicle trafficking > post-Golgi trafficking > coat protein recruiting > ARF-GTPase activation > class I ARF-GAP protein
Physcomitrium patens, MapMan bin assignment (PLAZA 5.0)

Identifier: 22.3.2.3.1
Parent bin: Vesicle trafficking > post-Golgi trafficking > coat protein recruiting > ARF-GTPase activation

Genes assigned to this bin (3):
- LOC112283811 (ADP-ribosylation factor GTPase-activating protein AGD3)
- Pp3c1_32260
- LOC112291696 (ADP-ribosylation factor GTPase-activating protein AGD3-like)
